Fatty acid activation in Anaerococcus provencensis 9402080
Subsystem of EMBL GEMs Anaerococcus provencensis 9402080, a genome-scale metabolic model of Anaerococcus provencensis 9402080. It holds 5 reactions and 2 genes.
The model file names no subsystems; reactions are grouped by the subsystem or pathway that their identifiers have in BiGG, VMH, KEGG or MetaCyc, so a group may be only a fragment of its pathway.

- ATP + CoA + Hexadecanoate (n-C16:0) -> AMP + Palmitoyl-CoA (n-C16:0CoA) + Diphosphate in the cytosol. Fatty acid  CoA ligase  hexadecanoate (EC 6.2.1.3), encoded by WP_010247214.1 or WP_081498006.1.
- ATP + CoA + Hexadecenoate (n-C16:1) -> AMP + Hexadecenoyl-CoA (n-C16:1CoA) + Diphosphate in the cytosol. Fatty acid  CoA ligase  hexadecenoate, encoded by WP_010247214.1.
- ATP + CoA + Octadecanoate (n-C18:0) -> AMP + Diphosphate + Stearoyl-CoA (n-C18:0CoA) in the cytosol. Fatty acid  CoA ligase  octadecanoate (EC 6.2.1.3), encoded by WP_010247214.1 or WP_081498006.1.
- ATP + CoA + Octadecenoate (n-C18:1) -> AMP + Octadecenoyl-CoA (n-C18:1CoA) + Diphosphate in the cytosol. Fatty acid  CoA ligase  octadecenoate, encoded by WP_010247214.1.
- ATP + CoA + Octanoate (n-C8:0) -> AMP + Octanoyl-CoA (n-C8:0CoA) + Diphosphate in the cytosol. Fatty-acid--CoA ligase (octanoate) (EC 6.2.1.3), encoded by WP_010247214.1.